16bestgem Desmarestia herbacea MALE: superpathway of nicotine biosynthesis
Organism: Desmarestia herbacea
3 reactions and 4 genes.

1. L-aspartate oxidase
   L-aspartate + dioxygen → H+ + 2-iminosuccinate + hydrogen peroxide  (cytosol)
   Genes: D_herbacea_M_contig542_12575_1

2. quinolinate synthase
   2-iminosuccinate + glycerone phosphate → quinolinate + 2 H2O + phosphate  (cytosol)
   Genes: D_herbacea_M_contig25_6686_1

3. Nicotinate-nucleotide:pyrophosphate phosphoribosyltransferase
   5-phospho-α-D-ribose 1-diphosphate + quinolinate + 2 H+ → β-nicotinate D-ribonucleotide + diphosphate + CO2  (cytosol)
   Genes: (D_herbacea_M_contig4_10080_1) or (D_herbacea_M_contig78_14786_1)